Protein translocation > nucleus > nucleocytoplasmic transport > nuclear pore complex (NPC) > inner ring
Brassica rapa, MapMan bin assignment (PLAZA 5.0)

Identifier: 23.5.1.1.2
Parent bin: Protein translocation > nucleus > nucleocytoplasmic transport > nuclear pore complex (NPC)
Child terms with annotated genes: Protein translocation > nucleus > nucleocytoplasmic transport > nuclear pore complex (NPC) > inner ring > scaffold nucleoporin (NUP205) (1); Protein translocation > nucleus > nucleocytoplasmic transport > nuclear pore complex (NPC) > inner ring > scaffold nucleoporin (NUP188) (1); Protein translocation > nucleus > nucleocytoplasmic transport > nuclear pore complex (NPC) > inner ring > scaffold nucleoporin (NUP155) (2); Protein translocation > nucleus > nucleocytoplasmic transport > nuclear pore complex (NPC) > inner ring > scaffold nucleoporin (CPR5) (2)

Protein translocation > nucleus > nucleocytoplasmic transport > nuclear pore complex (NPC) > inner ring > scaffold nucleoporin (NUP205) (1):
- BraA07t29494Z

Protein translocation > nucleus > nucleocytoplasmic transport > nuclear pore complex (NPC) > inner ring > scaffold nucleoporin (NUP188) (1):
- BraA06t27759Z

Protein translocation > nucleus > nucleocytoplasmic transport > nuclear pore complex (NPC) > inner ring > scaffold nucleoporin (NUP155) (2):
- BraA06t24267Z
- BraA09t41545Z

Protein translocation > nucleus > nucleocytoplasmic transport > nuclear pore complex (NPC) > inner ring > scaffold nucleoporin (CPR5) (2):
BraA06t26105Z BraA07t30005Z
